A KEGG organism pathway
Organism: Ectothiorhodospira haloalkaliphila (Prokaryotes > Bacteria > other Gammaproteobacteria > Ectothiorhodospira)
Genes are placed on KEGG's reference pathway by orthology. The organism may not use every step.
Only part of this genome's gene assignments is listed here.

Reactions:
Phenylacetic acid => Phenylacetyl-CoA. ATP + Phenylacetic acid + CoA <=> AMP + Diphosphate + Phenylacetyl-CoA (R02539, EC 6.2.1.30). Catalysed by phenylacetate-CoA ligase: M911_09860.
Phenylpyruvate <=> L-Phenylalanine. L-Phenylalanine + 2-Oxoglutarate <=> Phenylpyruvate + L-Glutamate (R00694, EC 2.6.1.1, 2.6.1.9). Catalysed by aspartate aminotransferase: M911_06880; histidinol-phosphate aminotransferase: M911_02585, M911_08315.
D-Phenylalanine => Phenylpyruvate. D-Phenylalanine + H2O + Quinone <=> Phenylpyruvate + Ammonia + Hydroquinone (R01374, EC 1.4.5.1). Catalysed by D-amino-acid dehydrogenase: M911_08865.
D-Phenylalanine <=> Phenylpyruvate. D-Phenylalanine + 2-Oxoglutarate <=> Phenylpyruvate + D-Glutamate (R01582, EC 2.6.1.21). Catalysed by D-alanine transaminase: M911_03375.
L-Phenylalanine => 2-Phenylacetamide. L-Phenylalanine + Oxygen <=> 2-Phenylacetamide + CO2 (R00698, EC 1.11.1.21). Catalysed by catalase-peroxidase: M911_03825.
L-Phenylalanine => Phenethylamine. L-Phenylalanine <=> Phenethylamine + CO2 (R00699, EC 4.1.1.28). Catalysed by aromatic-L-amino-acid/L-tryptophan decarboxylase: M911_09955.

Name of this pathway: Phenylalanine metabolism - Ectothiorhodospira haloalkaliphila
KEGG pathway hhc00360
Class: Metabolism > Amino acid metabolism
